One subsystem of EMBL GEMs Leptospira meyeri serovar Hardjo str Went 5, a genome-scale metabolic model of Leptospira meyeri serovar Hardjo str Went 5: 29 reactions and 19 genes.
The model file names no subsystems; reactions are grouped by the subsystem or pathway that their identifiers have in BiGG, VMH, KEGG or MetaCyc, so a group may be only a fragment of its pathway.

1. Calcium / sodium antiporter (1:1)
   Calcium [cytosol] + Sodium [periplasm] <=> Sodium [cytosol] + Calcium [periplasm]
   Genes: CLV96_RS07625 [WP_004786121_1]

2. Cadmium (+2) transport in via permease (no H+)
   Cadmium [periplasm] => Cadmium [cytosol]
   Genes: CLV96_RS14505 [WP_004788141_1]

3. Chloride transport out via proton antiport (2:1) (periplasm)
   H+ [cytosol] + 2 Chloride [periplasm] => 2 Chloride [cytosol] + H+ [periplasm]
   Genes: CLV96_RS17020 [WP_004784568_1]

4. Cobalt transport in via permease (no H+)
   Co2+ [periplasm] => Co2+ [cytosol]
   Genes: CLV96_RS14505 [WP_004788141_1]

5. Copper transport in via permease (no H+)
   Cu2+ [periplasm] => Cu2+ [cytosol]
   Genes: CLV96_RS14505 [WP_004788141_1]

6. FMNH2-dependent monooxygenase, EC 1.14.14.5
   Reduced FMN + Isethionic acid + O2 => FMN + Glycolaldehyde + H+ + H2O + Sulfite  (cytosol)
   Genes: CLV96_RS13820 [WP_004785701_1]

7. FMNH2-dependent monooxygenase (methanesulfonate), EC 1.14.14.5
   Reduced FMN + Methanesulfonate + O2 => Formaldehyde + FMN + H+ + H2O + Sulfite  (cytosol)
   Genes: CLV96_RS13820 [WP_004785701_1]

8. FMNH2-dependent monooxygenase (ethanesulfonate)
   Ethanesulfonate + Reduced FMN + O2 => Acetaldehyde + FMN + H+ + H2O + Sulfite  (cytosol)
   Genes: CLV96_RS13820 [WP_004785701_1]

9. FMNH2-dependent monooxygenase (butanesulfonate), EC 1.14.14.5
   Butanesulfonate + Reduced FMN + O2 => Butanal + FMN + H+ + H2O + Sulfite  (cytosol)
   Genes: CLV96_RS13820 [WP_004785701_1]

10. FMNH2-dependent monooxygenase (sulfoacetate)
   Reduced FMN + O2 + Sulfoacetate => FMN + Glyoxylate + H+ + H2O + Sulfite  (cytosol)
   Genes: CLV96_RS13820 [WP_004785701_1]

11. Iron (+2) transport in via permease (no H+)
   Fe2+ [periplasm] => Fe2+ [cytosol]
   Genes: CLV96_RS14505 [WP_004788141_1]

12. Ferrioxamine Fe III reduction and offloading
   Reduced riboflavin + 2 Ferrioxamine-B-fe => 2 Fe2+ + 2 H+ + Riboflavin + 2 Ferrioxamine-B  (cytosol)

13. Magnesium (Mg+2) ABC transporter (ubtake, periplasm), EC 3.6.3.2
   ATP [cytosol] + H2O [cytosol] + Magnesium [periplasm] => ADP [cytosol] + H+ [cytosol] + Magnesium [cytosol] + Phosphate [cytosol]
   Genes: CLV96_RS17110 [WP_004787418_1] or mgtE [WP_004788819_1] or mgtA [WP_081581527_1]

14. Manganese transport in via permease (no H+)
   Mn2+ [periplasm] => Mn2+ [cytosol]
   Genes: CLV96_RS14505 [WP_004788141_1]

15. Molybdate transport via ABC system (periplasm), EC 3.6.3.29
   ATP [cytosol] + H2O [cytosol] + Molybdate [periplasm] => ADP [cytosol] + H+ [cytosol] + Molybdate [cytosol] + Phosphate [cytosol]
   Genes: CLV96_RS05105 [WP_004788427_1] and cysW [WP_004788731_1] and CLV96_RS05120 [WP_004788856_1] and cysT [WP_004789168_1]

16. Sodium transport out via proton antiport (cytoplasm to periplasm)
   Sodium [cytosol] + H+ [periplasm] => H+ [cytosol] + Sodium [periplasm]
   Genes: CLV96_RS10600 [WP_004784156_1]

17. Ammonia reversible transport (periplasm)
   Ammonium [periplasm] <=> Ammonium [cytosol]
   Genes: none (spontaneous)

18. NO transport (diffusion)
   Nitric oxide [periplasm] <=> Nitric oxide [cytosol]
   Genes: none (spontaneous)

19. Salmochelin S4 Fe III transport via ABC system periplasm
   ATP [cytosol] + H2O [cytosol] + Salmochelin-S4-Fe-III [periplasm] => ADP [cytosol] + H+ [cytosol] + Phosphate [cytosol] + Salmochelin-S4-Fe-III [cytosol]

20. Salmochelin S4 Fe III reduction Fe III unloading
   Reduced riboflavin + 2 Salmochelin-S4-Fe-III => 2 Fe2+ + 2 H+ + Riboflavin + 2 Salmochelin-S4  (cytosol)

21. Salmochelin S4 transport secretion periplasm
   H+ [periplasm] + Salmochelin-S4 [periplasm] => H+ [cytosol] + Salmochelin-S4 [extracellular space]

22. Sulfate transport via ABC system (periplasm), EC 3.6.3.25
   ATP [cytosol] + H2O [cytosol] + Sulfate [periplasm] => ADP [cytosol] + H+ [cytosol] + Phosphate [cytosol] + Sulfate [cytosol]
   Genes: CLV96_RS05105 [WP_004788427_1] and cysW [WP_004788731_1] and CLV96_RS05120 [WP_004788856_1] and cysT [WP_004789168_1]

23. Thiosulfate transport via ABC system (periplasm), EC 3.6.3.25
   ATP [cytosol] + H2O [cytosol] + Thiosulfate [periplasm] => ADP [cytosol] + H+ [cytosol] + Phosphate [cytosol] + Thiosulfate [cytosol]
   Genes: CLV96_RS05105 [WP_004788427_1] and cysW [WP_004788731_1] and CLV96_RS05120 [WP_004788856_1] and cysT [WP_004789168_1]

24. Potassium transport in via proton symport (periplasm)
   H+ [periplasm] + Potassium [periplasm] => H+ [cytosol] + Potassium [cytosol]
   Genes: CLV96_RS01625 [WP_004788620_1] or (CLV96_RS10245 [WP_004785383_1] and CLV96_RS10240 [WP_004786526_1] and WP_004788052.1)

25. Potassium transport out via proton antiport (periplasm)
   Potassium [cytosol] + H+ [periplasm] => H+ [cytosol] + Potassium [periplasm]
   Genes: CLV96_RS00185 [WP_004783541_1] or CLV96_RS09985 [WP_004787427_1]

26. Nickle (Ni+2) transport out via proton antiport (periplasm)
   Nickel [cytosol] + H+ [periplasm] => H+ [cytosol] + Nickel [periplasm]

27. Nickel transport via ABC system (uptake, periplasm), EC 3.6.3.24
   ATP [cytosol] + H2O [cytosol] + Nickel [periplasm] => ADP [cytosol] + H+ [cytosol] + Nickel [cytosol] + Phosphate [cytosol]
   Genes: mgtA [WP_081581527_1]

28. Zinc (Zn+2) ABC transporter, efflux (periplasm), EC 3.6.3.5
   ATP [cytosol] + H2O [cytosol] + Zinc [cytosol] => ADP [cytosol] + H+ [cytosol] + Phosphate [cytosol] + Zinc [periplasm]
   Genes: CLV96_RS01390 [WP_004788767_1]

29. Zinc transport in via permease (no H+)
   Zinc [periplasm] => Zinc [cytosol]
   Genes: CLV96_RS14505 [WP_004788141_1]

Genes: CLV96_RS07625, CLV96_RS14505, CLV96_RS17020, CLV96_RS13820, CLV96_RS01625, CLV96_RS10245, CLV96_RS10240, WP_004788052.1, CLV96_RS00185, CLV96_RS09985, CLV96_RS17110, mgtE, mgtA, CLV96_RS05105, cysW, CLV96_RS05120, cysT, CLV96_RS10600, CLV96_RS01390

Subsystem: Inorganic Ion Transport and Metabolism